Organism: Musa acuminata
Source: MapMan bin assignment (PLAZA 5.0)

Component COI (3):
Ma05_g31310, Ma06_g35580, Ma09_g03700

Component JAZ (10):
Ma06_g32750, Ma01_g15260, Ma05_g04890, Ma03_g09980, Ma03_g05850, Ma11_g08880, Ma10_g03030, Ma05_g24500, Ma09_g13820, Ma08_g18660

MapMan bin: Phytohormone action > jasmonic acid > perception and signal transduction > receptor complex
Identifier: 11.7.2.1
Parent bin: Phytohormone action > jasmonic acid > perception and signal transduction
Child terms with annotated genes: Phytohormone action > jasmonic acid > perception and signal transduction > receptor complex > component COI (3); Phytohormone action > jasmonic acid > perception and signal transduction > receptor complex > component JAZ (10)
